Fatty acid degradation - Streptomyces phytohabitans
KEGG pathway spih00071
Organism: Streptomyces phytohabitans (Prokaryotes > Bacteria > Actinomycetota > Streptomyces)
Derived from the reference map by orthology, which does not show that the pathway is active here.
Only part of this genome's gene assignments is listed here.
Class: Metabolism > Lipid metabolism

## beta-Oxidation (module M00087, complete in this genome)
1) Palmitoyl-CoA => trans-Hexadec-2-enoyl-CoA. Reaction R01279.
2) trans-Hexadec-2-enoyl-CoA <=> (S)-3-Hydroxyhexadecanoyl-CoA. (S)-3-Hydroxyhexadecanoyl-CoA <=> trans-Hexadec-2-enoyl-CoA + H2O (R04738, EC 4.2.1.17). Catalysed by enoyl-CoA hydratase: ABXR15_06625; 3-hydroxyacyl-CoA dehydrogenase / enoyl-CoA hydratase / 3-hydroxybutyryl-CoA epimerase: ABXR15_02135.
3) (S)-3-Hydroxyhexadecanoyl-CoA <=> 3-Oxopalmitoyl-CoA. (S)-3-Hydroxyhexadecanoyl-CoA + NAD+ <=> 3-Oxopalmitoyl-CoA + NADH + H+ (R04737, EC 1.1.1.35). Catalysed by 3-hydroxyacyl-CoA dehydrogenase / enoyl-CoA hydratase / 3-hydroxybutyryl-CoA epimerase: ABXR15_02135.
4) 3-Oxopalmitoyl-CoA <=> Tetradecanoyl-CoA + Acetyl-CoA. Reaction R03991.
5) Tetradecanoyl-CoA => trans-Tetradec-2-enoyl-CoA. Reaction R03990.
6) trans-Tetradec-2-enoyl-CoA <=> (S)-3-Hydroxytetradecanoyl-CoA. (S)-3-Hydroxytetradecanoyl-CoA <=> trans-Tetradec-2-enoyl-CoA + H2O (R04740, EC 4.2.1.17). Catalysed by enoyl-CoA hydratase: ABXR15_06625; 3-hydroxyacyl-CoA dehydrogenase / enoyl-CoA hydratase / 3-hydroxybutyryl-CoA epimerase: ABXR15_02135.
7) (S)-3-Hydroxytetradecanoyl-CoA <=> 3-Oxotetradecanoyl-CoA. (S)-3-Hydroxytetradecanoyl-CoA + NAD+ <=> 3-Oxotetradecanoyl-CoA + NADH (R04739, EC 1.1.1.35). Catalysed by 3-hydroxyacyl-CoA dehydrogenase / enoyl-CoA hydratase / 3-hydroxybutyryl-CoA epimerase: ABXR15_02135.
8) 3-Oxotetradecanoyl-CoA <=> Lauroyl-CoA + Acetyl-CoA. Reaction R03858.
9) Lauroyl-CoA => 2-trans-Dodecenoyl-CoA. Reaction R03857.
10) 2-trans-Dodecenoyl-CoA <=> (S)-3-Hydroxydodecanoyl-CoA. (S)-3-Hydroxydodecanoyl-CoA <=> 2-trans-Dodecenoyl-CoA + H2O (R04170, EC 4.2.1.17). Catalysed by enoyl-CoA hydratase: ABXR15_06625; 3-hydroxyacyl-CoA dehydrogenase / enoyl-CoA hydratase / 3-hydroxybutyryl-CoA epimerase: ABXR15_02135.
11) (S)-3-Hydroxydodecanoyl-CoA <=> 3-Oxododecanoyl-CoA. (S)-3-Hydroxydodecanoyl-CoA + NAD+ <=> 3-Oxododecanoyl-CoA + NADH + H+ (R04741, EC 1.1.1.35). Catalysed by 3-hydroxyacyl-CoA dehydrogenase / enoyl-CoA hydratase / 3-hydroxybutyryl-CoA epimerase: ABXR15_02135.
12) 3-Oxododecanoyl-CoA <=> Decanoyl-CoA + Acetyl-CoA. Reaction R04742.
13) Decanoyl-CoA => trans-Dec-2-enoyl-CoA. Reaction R04754.
14) trans-Dec-2-enoyl-CoA <=> (S)-Hydroxydecanoyl-CoA. (S)-Hydroxydecanoyl-CoA <=> trans-Dec-2-enoyl-CoA + H2O (R04744, EC 4.2.1.17). Catalysed by enoyl-CoA hydratase: ABXR15_06625; 3-hydroxyacyl-CoA dehydrogenase / enoyl-CoA hydratase / 3-hydroxybutyryl-CoA epimerase: ABXR15_02135.
15) (S)-Hydroxydecanoyl-CoA <=> 3-Oxodecanoyl-CoA. Reaction R04743.
16) 3-Oxodecanoyl-CoA <=> Octanoyl-CoA + Acetyl-CoA. Reaction R03778.
17) Octanoyl-CoA => trans-Oct-2-enoyl-CoA. Reaction R03777.
18) trans-Oct-2-enoyl-CoA <=> (S)-3-Hydroxyoctanoyl-CoA. (S)-3-Hydroxyoctanoyl-CoA <=> trans-Oct-2-enoyl-CoA + H2O (R04746, EC 4.2.1.17). Catalysed by enoyl-CoA hydratase: ABXR15_06625; 3-hydroxyacyl-CoA dehydrogenase / enoyl-CoA hydratase / 3-hydroxybutyryl-CoA epimerase: ABXR15_02135.
19) (S)-3-Hydroxyoctanoyl-CoA <=> 3-Oxooctanoyl-CoA. (S)-3-Hydroxyoctanoyl-CoA + NAD+ <=> 3-Oxooctanoyl-CoA + NADH + H+ (R04745, EC 1.1.1.35). Catalysed by 3-hydroxyacyl-CoA dehydrogenase / enoyl-CoA hydratase / 3-hydroxybutyryl-CoA epimerase: ABXR15_02135.
20) 3-Oxooctanoyl-CoA <=> Hexanoyl-CoA + Acetyl-CoA. Reaction R04747.
21) Hexanoyl-CoA => trans-Hex-2-enoyl-CoA. Reaction R04751.
22) trans-Hex-2-enoyl-CoA <=> (S)-Hydroxyhexanoyl-CoA. (S)-Hydroxyhexanoyl-CoA <=> trans-Hex-2-enoyl-CoA + H2O (R04749, EC 4.2.1.17). Catalysed by enoyl-CoA hydratase: ABXR15_06625; 3-hydroxyacyl-CoA dehydrogenase / enoyl-CoA hydratase / 3-hydroxybutyryl-CoA epimerase: ABXR15_02135.
23) (S)-Hydroxyhexanoyl-CoA <=> 3-Oxohexanoyl-CoA. (S)-Hydroxyhexanoyl-CoA + NAD+ <=> 3-Oxohexanoyl-CoA + NADH + H+ (R04748, EC 1.1.1.35). Catalysed by 3-hydroxyacyl-CoA dehydrogenase / enoyl-CoA hydratase / 3-hydroxybutyryl-CoA epimerase: ABXR15_02135.
24) 3-Oxohexanoyl-CoA <=> Butanoyl-CoA + Acetyl-CoA. Acetyl-CoA + Butanoyl-CoA <=> CoA + 3-Oxohexanoyl-CoA (R01177, EC 2.3.1.9). Catalysed by acetyl-CoA C-acetyltransferase: ABXR15_02140.
25) Butanoyl-CoA => Crotonoyl-CoA. Reaction R01175.
26) Crotonoyl-CoA <=> (S)-3-Hydroxybutanoyl-CoA. (S)-3-Hydroxybutanoyl-CoA <=> Crotonoyl-CoA + H2O (R03026, EC 4.2.1.17). Catalysed by enoyl-CoA hydratase: ABXR15_06625; 3-hydroxyacyl-CoA dehydrogenase / enoyl-CoA hydratase / 3-hydroxybutyryl-CoA epimerase: ABXR15_02135.
27) (S)-3-Hydroxybutanoyl-CoA <=> Acetoacetyl-CoA. (S)-3-Hydroxybutanoyl-CoA + NAD+ <=> Acetoacetyl-CoA + NADH + H+ (R01975, EC 1.1.1.35). Catalysed by 3-hydroxyacyl-CoA dehydrogenase / enoyl-CoA hydratase / 3-hydroxybutyryl-CoA epimerase: ABXR15_02135.
28) Acetoacetyl-CoA <=> Acetyl-CoA. 2 Acetyl-CoA <=> CoA + Acetoacetyl-CoA (R00238, EC 2.3.1.9). Catalysed by acetyl-CoA C-acetyltransferase: ABXR15_02140.

## Further reactions
* (S)-3-Hydroxybutanoyl-CoA <=> (R)-3-Hydroxybutanoyl-CoA (R03276, EC 5.1.2.3). Catalysed by 3-hydroxyacyl-CoA dehydrogenase / enoyl-CoA hydratase / 3-hydroxybutyryl-CoA epimerase: ABXR15_02135.

## Modules complete in this genome
* beta-Oxidation (M00087)
